Oxidoreductases: acting on the aldehyde or oxo group of donors (EC 1.2) in the metabolic network seed_Seed272620_3 of Klebsiella pneumoniae subsp. pneumoniae (strain ATCC 700721 / MGH 78578)

- glycolaldehyde:NAD+ oxidoreductase (rxn00979): NADH + 2 H(+) + glycolate <=> NAD(+) + glycolaldehyde + H2O [cytoplasm]. Genes: peg.1505. EC 1.2.1.3, 1.2.1.21, 1.2.1.19, 1.2.1.5
- R07418 (rxn05127): NADP(+) + 4-(gamma-L-glutamylamino)butanal + H2O <=> NADPH + 4-(gamma-L-glutamylamino)butanoate + 2 H(+) [cytoplasm]. Genes: peg.1035. EC 1.2.1.99
- D-Glyceraldehyde:NAD+ oxidoreductase (rxn01286): (R)-glycerate + NADH + 2 H(+) <=> NAD(+) + D-glyceraldehyde + H2O [cytoplasm]. Genes: peg.549 or peg.2995 or peg.3366. EC 1.2.1.3
- (S)-1-pyrroline-5-carboxylate:NAD+ oxidoreductase (rxn00503): NADH + H(+) + L-glutamate <=> (S)-1-pyrroline-5-carboxylate + NAD(+) + 2 H2O [cytoplasm]. Genes: peg.1059. EC 1.2.1.88
- pyruvate:thiamin diphosphate acetaldehydetransferase (decarboxylating) (rxn00011): H(+) + pyruvate + thiamine diphosphate => CO2 + 2-(1-hydroxyethyl)thiamine diphosphate [cytoplasm]. Genes: peg.120 or peg.2075 or peg.2752 or (peg.4115 and peg.4116) or (peg.4304 and peg.4305) or peg.82 or peg.83. EC 1.2.4.1, 2.2.1.6, 4.1.1.1
- L-Glutamate 5-semialdehyde:NAD+ oxidoreductase (rxn00183): L-glutamate 5-semialdehyde + NAD(+) + H2O <=> NADH + 2 H(+) + L-glutamate [cytoplasm]. Genes: peg.1059. EC 1.2.1.88
- N-succinyl-L-glutamate 5-semialdehyde:NAD+ oxidoreductase (rxn03422): NADH + N-succinyl-L-glutamate + 2 H(+) <=> NAD(+) + N-succinyl-L-glutamate 5-semialdehyde + H2O [cytoplasm]. Genes: peg.1242 or (peg.1498 and peg.1499). EC 1.2.1.71
- Succinate-semialdehyde:NAD+ oxidoreductase (rxn00508): NADH + 2 H(+) + succinate <=> NAD(+) + succinate semialdehyde + H2O [cytoplasm]. Genes: peg.1649 or peg.4785. EC 1.2.1.24, 1.2.1.16, 1.2.1.79
- Succinate-semialdehyde:NADP+ oxidoreductase (rxn00509): NADP(+) + succinate semialdehyde + H2O <=> NADPH + 2 H(+) + succinate [cytoplasm]. Genes: peg.1649 or peg.255 or peg.4785. EC 1.2.1.79, 1.2.1.16
- R00621 (rxn00441): 2-oxoglutarate + 5 H(+) + thiamine diphosphate => CO2 + 3-carboxy-1-hydroxypropylthiamine diphosphate [cytoplasm]. Genes: peg.748. EC 1.2.4.2
- R07417 (rxn05126): NADH + 4-(gamma-L-glutamylamino)butanoate + 2 H(+) <=> NAD(+) + 4-(gamma-L-glutamylamino)butanal + H2O [cytoplasm]. Genes: peg.1035. EC 1.2.1.99
- pyruvate ferredoxin oxidoreductase (rxn05938): acetyl-CoA + CO2 + a reduced ferredoxin [iron-sulfur] cluster <=> CoA + an oxidized ferredoxin [iron-sulfur] cluster + pyruvate [cytoplasm]. Genes: peg.1448. EC 1.2.7.1
- L-glutamate-semialdehyde: NADP+ oxidoreductase(L-glutamyl-tRNA(Glu)-forming) (rxn06591): NADP(+) + (S)-4-amino-5-oxopentanoate + a tRNAglu <=> NADPH + L-Glutamyl-tRNA-Glu [cytoplasm]. Genes: peg.2252. EC 1.2.1.70
- R03270 (rxn02342): (R)-lipoamide + 2-(1-hydroxyethyl)thiamine diphosphate <=> thiamine diphosphate + (R)-S(6)-acetyldihydrolipoamide [cytoplasm]. Genes: peg.120. EC 1.2.4.1
- R03316 (rxn02376): (R)-lipoamide + 3-carboxy-1-hydroxypropylthiamine diphosphate <=> S-succinyl-dihydrolipoamide + 4 H(+) + thiamine diphosphate [cytoplasm]. Genes: peg.748. EC 1.2.4.2
- (S)-2-Amino-6-oxohexanoate hydro-lyase (spontaneous) (rxn01664): (S)-2-amino-6-oxohexanoate => H(+) + L-1-piperideine-6-carboxylate + H2O [cytoplasm]. EC 1.2.1.31, 1.4.1.18
- Phenylacetaldehyde:NAD+ oxidoreductase (rxn01840): NADH + H(+) + phenyl acetate <=> NAD(+) + 2-phenylacetaldehyde + H2O [cytoplasm]. Genes: peg.1457. EC 1.2.1.39, 1.2.1.5
- Imidazole acetaldehyde:NAD+ oxidoreductase (rxn02853): NADH + 2 H(+) + imidazole-4-acetate <=> NAD(+) + imidazole-4-acetaldehyde + H2O [cytoplasm]. Genes: peg.549 or peg.2995 or peg.3366. EC 1.2.1.3
- 2-Methyl-3-oxopropanoate:NAD+ oxidoreductase (CoA-propanoylating) (rxn00671): propanoyl-CoA + NADH + CO2 <=> CoA + NAD(+) + 2-methyl-3-oxopropanoate [cytoplasm]. Genes: peg.4685. EC 1.2.1.27
- 3-Oxopropanoate:NAD+ oxidoreductase (decarboxylating, CoA-acetylating) (rxn00501): acetyl-CoA + NADH + CO2 <=> CoA + NAD(+) + 3-oxopropanoate [cytoplasm]. Genes: peg.4685. EC 1.2.1.27
- 4-methyl-2-oxopentanoate:NAD+ oxidoreductase (CoA-mehtylpropanoylating) (rxn01207): 3-methylbutanoyl-CoA + NADH + CO2 <=> CoA + NAD(+) + 4-methyl-2-oxopentanoate [cytoplasm]. EC 1.2.4.4, 1.8.1.4, 2.3.1.168
- acetaldehyde:NAD+ oxidoreductase (CoA-acetylating) (rxn00171): acetyl-CoA + NADH + H(+) <=> CoA + NAD(+) + acetaldehyde [cytoplasm]. Genes: peg.2216. EC 1.2.1.10
- (S)-lactaldehyde:NAD+ oxidoreductase (rxn01053): NADH + (S)-lactate + 2 H(+) <=> NAD(+) + (S)-lactaldehyde + H2O [cytoplasm]. Genes: peg.1505 or peg.4248. EC 1.2.1.3, 1.2.1.22, 1.2.1.21
- D-glyceraldehyde-3-phosphate:NAD+ oxidoreductase (phosphorylating) (rxn00781): (2R)-3-phospho-glyceroyl phosphate + NADH + H(+) => NAD(+) + D-glyceraldehyde 3-phosphate + phosphate [cytoplasm]. Genes: peg.1216 or peg.1727. EC 1.2.1.12, 1.2.1.59
- 4-Aminobutyraldehyde:NAD+ oxidoreductase (rxn01459): NADP(+) + 4-aminobutanal + H2O <=> NADPH + 4-aminobutanoate + 2 H(+) [cytoplasm]. Genes: peg.549 or peg.2995 or peg.3366. EC 1.2.1.19, 1.2.1.3
- 4-aminobutanal:NAD+ 1-oxidoreductase (rxn01851): NADH + 4-aminobutanoate + 2 H(+) <=> NAD(+) + 4-aminobutanal + H2O [cytoplasm]. Genes: peg.1935 or peg.1930 or peg.549 or peg.2995 or peg.3366. EC 1.2.1.19, 1.2.1.3
- N-acetyl-L-glutamate-5-semialdehyde:NADP+ 5-oxidoreductase (phosphrylating) (rxn02465): NADPH + N-acetyl-L-glutamyl 5-phosphate + H(+) => N-acetyl-L-glutamate 5-semialdehyde + NADP(+) + phosphate [cytoplasm]. Genes: peg.4289. EC 1.2.1.38
- Acetaldehyde:NAD+ oxidoreductase (rxn00506): NADH + 2 H(+) + acetate <=> NAD(+) + acetaldehyde + H2O [cytoplasm]. Genes: peg.549 or peg.2995 or peg.3366. EC 1.2.1.3, 1.2.1.19, 1.2.1.36, 1.2.1.5
- L-Aspartate-4-semialdehyde:NADP+ oxidoreductase (phosphorylating) (rxn01643): 4-phospho-L-aspartate + NADPH + H(+) => NADP(+) + L-aspartate 4-semialdehyde + phosphate [cytoplasm]. Genes: peg.2720 or peg.3841. EC 1.2.1.11
- p-cumic alcohol:NAD+ oxidoreductase (rxn01867): NADH + 2 H(+) + glycine betaine <=> NAD(+) + betaine aldehyde + H2O [cytoplasm]. Genes: peg.603. EC 1.2.1.8
- p-Cumic alcohol:NADP+ oxidoreductase (rxn01868): NADP(+) + betaine aldehyde + H2O <=> NADPH + 2 H(+) + glycine betaine [cytoplasm]. Genes: peg.603. EC 1.2.1.8
- D-erythrose 4-phosphate:NAD+ oxidoreductase (rxn01331): NADH + 4-phospho-D-erythronate + 2 H(+) <=> NAD(+) + D-erythrose 4-phosphate + H2O [cytoplasm]. Genes: peg.1216 or peg.1727. EC 1.2.1.72
- L-glutamate-5-semialdehyde:NADP+ 5-oxidoreductase (phosphorylating) (rxn02373): L-glutamyl 5-phosphate + NADPH + H(+) => L-glutamate 5-semialdehyde + NADP(+) + phosphate [cytoplasm]. Genes: peg.280. EC 1.2.1.41
